A KEGG organism pathway
Organism: Bordetella pseudohinzii (Prokaryotes > Bacteria > Betaproteobacteria > Bordetella)
The steps and any description are KEGG's general ones. This genome's genes are matched to them by orthology.

Reactions:
  L-Tyrosine <=> 3-(4-Hydroxyphenyl)pyruvate. L-Tyrosine + 2-Oxoglutarate <=> 3-(4-Hydroxyphenyl)pyruvate + L-Glutamate (R00734, EC 2.6.1.1, 2.6.1.57, 2.6.1.9). Catalysed by aspartate aminotransferase: BBN53_18945; histidinol-phosphate aminotransferase: BBN53_05380, BBN53_00675, BBN53_06625; aromatic-amino-acid transaminase: BBN53_12465.
  Prephenate => 3-(4-Hydroxyphenyl)pyruvate. Prephenate + NAD+ <=> 3-(4-Hydroxyphenyl)pyruvate + CO2 + NADH + H+ (R01728, EC 1.3.1.12). Catalysed by prephenate dehydrogenase: BBN53_06630.

The pathway described above: Novobiocin biosynthesis - Bordetella pseudohinzii
KEGG pathway bpdz00401
Class: Metabolism > Biosynthesis of other secondary metabolites
